Organism: Perkinsus olseni. Proteins placed by automatic annotation (unreviewed entries).

Member: alpha-1,3-mannosyl-glycoprotein 2-beta-N-acetylglucosaminyltransferase (EC 2.4.1.101). Genes: MGAT1_3 (FOZ63_028549, A0A7J6R1S9), FOZ63_008907 (A0A7J6S3U2), MGAT1_2 (FOZ63_007046, A0A7J6T3U3), MGAT1_1 (FOZ63_003413, A0A7J6TJ23)
  N(4)-(alpha-D-Man-(1->3)-[alpha-D-Man-(1->3)-[alpha-D-Man-(1->6)]-alpha-D-Man-(1->6)]-beta-D-Man-(1->4)-beta-D-GlcNAc-(1->4)-beta-D-GlcNAc)-L-asparaginyl-[protein] (N-glucan mannose isomer 5A1,2) + UDP-N-acetyl-alpha-D-glucosamine = N(4)-{beta-D-GlcNAc-(1->2)-alpha-D-Man-(1->3)-[alpha-D-Man-(1->3)-[alpha-D-Man-(1->6)]-alpha-D-Man-(1->6)]-beta-D-Man-(1->4)-beta-D-GlcNAc-(1->4)-beta-D-GlcNAc}-L-asparaginyl-[protein] + UDP + H(+) [RHEA:11456]
Member: UDP-N-acetylglucosamine--dolichyl-phosphate N-acetylglucosaminephosphotransferase (EC 2.7.8.15). Genes: DPAGT1_1 (FOZ63_000131, A0A7J6Q6Y9), DPAGT1_3 (FOZ63_023545, A0A7J6RG88), DPAGT1_2 (FOZ63_017506, A0A7J6SSG1)
  a di-trans,poly-cis-dolichyl phosphate + UDP-N-acetyl-alpha-D-glucosamine = an N-acetyl-alpha-D-glucosaminyl-diphospho-di-trans,poly-cis-dolichol + UMP [RHEA:13289]
Member: dolichyl-diphosphooligosaccharide--protein glycotransferase (EC 2.4.99.18). Genes: STT3_4 (FOZ63_022701, A0A7J6S1Y8), STT3_6 (FOZ63_031214, A0A7J6SHJ2), STT3_2 (FOZ63_015998, A0A7J6SI50), STT3_3 (FOZ63_019324, A0A7J6SV82), STT3_5 (FOZ63_027122, A0A7J6T3T8)
  a di-trans,poly-cis-dolichyl diphosphooligosaccharide + L-asparaginyl-[protein] = N(4)-(oligosaccharide-(1->4)-N-acetyl-beta-D-glucosaminyl-(1->4)-N-acetyl-beta-D-glucosaminyl)-L-asparaginyl-[protein] + a di-trans,poly-cis-dolichyl diphosphate + H(+) [RHEA:22980]
Member: dolichyl-P-Man:Man7GlcNAc2-PP-dolichol alpha-1,6-mannosyltransferase (EC 2.4.1.260). Genes: FOZ63_005108 (A0A7J6R5M2), FOZ63_003874 (A0A7J6SB48), ALG12_1 (FOZ63_013122, A0A7J6SSW1), FOZ63_009307 (A0A7J6TG82), FOZ63_013209 (A0A7J6TR68)
  an alpha-D-Man-(1->2)-alpha-D-Man-(1->2)-alpha-D-Man-(1->3)-[alpha-D-Man-(1->2)-alpha-D-Man-(1->3)-alpha-D-Man-(1->6)]-beta-D-Man-(1->4)-beta-D-GlcNAc-(1->4)-alpha-D-GlcNAc-diphospho-di-trans,poly-cis-dolichol + a di-trans,poly-cis-dolichyl beta-D-mannosyl phosphate = an alpha-D-Man-(1->2)-alpha-D-Man-(1->2)-alpha-D-Man-(1->3)-[alpha-D-Man-(1->2)-alpha-D-Man-(1->3)-[alpha-D-Man-(1->6)]-alpha-D-Man-(1->6)]-beta-D-Man-(1->4)-beta-D-GlcNAc-(1->4)-alpha-D-GlcNAc-diphospho-di-trans,poly-cis-dolichol + a di-trans,poly-cis-dolichyl phosphate + H(+) [RHEA:29535]
Other members. Genes: ALG12_2 (FOZ63_020129, A0A7J6N6I8), FOZ63_022270 (A0A7J6PSD2), FOZ63_018105 (A0A7J6PYM1), ALG8_2 (FOZ63_001362, A0A7J6Q0I0), RPN1_1 (FOZ63_001806, A0A7J6Q580), DBP6_1 (FOZ63_003140, A0A7J6QDV7), TMTC4_2 (FOZ63_012914, A0A7J6QRU5), FUT11 (FOZ63_004247, A0A7J6QSM2), ALG8_3 (FOZ63_019498, A0A7J6R279), FOZ63_026750 (A0A7J6RDL1), FOZ63_018894 (A0A7J6RGH9), FOZ63_014934 (A0A7J6RJQ1), A4LEA_1 (FOZ63_015279, A0A7J6RNG9), A4LEA_2 (FOZ63_030266, A0A7J6RPW8), FOZ63_003044 (A0A7J6RS18), RPN1_2 (FOZ63_003966, A0A7J6S7K5), ALG8_4 (FOZ63_021720, A0A7J6SC50), FOZ63_022579 (A0A7J6SKW7), ALG8_7 (FOZ63_023423, A0A7J6SQI4), FOZ63_031216 (A0A7J6T359), STT3_1 (FOZ63_013018, A0A7J6TFQ2), A4LEA_3 (FOZ63_032951, A0A7J6TFV5), TMTC4_3 (FOZ63_019052, A0A7J6TMT1), FOZ63_008794 (A0A7J6U230), FOZ63_030836 (A0A7J6U2D9), FOZ63_016853 (A0A7J6U6K3), ALG6 (FOZ63_010919, A0A7J6UAR5), FOZ63_019518 (A0A7J6UJ83), FOZ63_023149 (A0A7J6UKH5)

Pathway: protein glycosylation (protein modification) in Perkinsus olseni.
